2-deoxy-D-ribose 1-phosphate degradation in Ureibacillus chungkukjangi

Class: Carbohydrate degradation. Proteins placed by automatic annotation (unreviewed entries).

Sub-pathway: D-glyceraldehyde 3-phosphate and acetaldehyde from 2-deoxy-alpha-D-ribose 1-phosphate
Step 2 of 2: deoxyribose-phosphate aldolase (EC 4.1.2.4). Genes: deoC (BJ095_11733, A0A318TLT7), deoC (BJ095_12414, A0A318TQU2)
  2-deoxy-D-ribose 5-phosphate = D-glyceraldehyde 3-phosphate + acetaldehyde [RHEA:12821]
